L-valine biosynthesis in Nitrospirillum viridazoti CBAmc

Class: Amino-acid biosynthesis. Proteins placed by automatic annotation (unreviewed entries).

Sub-pathway: L-valine from pyruvate
Step 1 of 4: acetolactate synthase (EC 2.2.1.6). Genes: Y958_03405 (A0A248JNB7), Y958_03410 (A0A248JUJ7)
  2 pyruvate + H(+) = (2S)-2-acetolactate + CO2 [RHEA:25249]
Step 2 of 4: ketol-acid reductoisomerase (NADP(+)) (EC 1.1.1.86); ketol-acid reductoisomerase [NAD(P)(+)] (EC 1.1.1.383). Genes: ilvC (Y958_03415, A0A248JNA7)
  (2R)-2,3-dihydroxy-3-methylbutanoate + NADP(+) = (2S)-2-acetolactate + NADPH + H(+) [RHEA:22068]
  (2R,3R)-2,3-dihydroxy-3-methylpentanoate + NADP(+) = (S)-2-ethyl-2-hydroxy-3-oxobutanoate + NADPH + H(+) [RHEA:13493]
Step 3 of 4: dihydroxy-acid dehydratase (EC 4.2.1.9). Genes: ilvD (Y958_22730, A0A248K059)
  (2R,3R)-2,3-dihydroxy-3-methylpentanoate = (S)-3-methyl-2-oxopentanoate + H2O [RHEA:27694]
  (2R)-2,3-dihydroxy-3-methylbutanoate = 3-methyl-2-oxobutanoate + H2O [RHEA:24809]
Step 4 of 4: branched-chain-amino-acid transaminase (EC 2.6.1.42). Genes: Y958_25795 (A0A248K1K2)
  L-isoleucine + 2-oxoglutarate = (S)-3-methyl-2-oxopentanoate + L-glutamate [RHEA:24801]
  L-leucine + 2-oxoglutarate = 4-methyl-2-oxopentanoate + L-glutamate [RHEA:18321]
  L-valine + 2-oxoglutarate = 3-methyl-2-oxobutanoate + L-glutamate [RHEA:24813]
Step 4 of 4: branched-chain-amino-acid transaminase (EC 2.6.1.42). Genes: Y958_27300 (A0A248K1G8)
  L-isoleucine + 2-oxoglutarate = (S)-3-methyl-2-oxopentanoate + L-glutamate [RHEA:24801]
  L-valine + 2-oxoglutarate = 3-methyl-2-oxobutanoate + L-glutamate [RHEA:24813]
  L-leucine + 2-oxoglutarate = 4-methyl-2-oxopentanoate + L-glutamate [RHEA:18321]
